Organism: Trabulsiella guamensis ATCC 49490. Proteins placed by automatic annotation (unreviewed entries).

Sub-pathway: AMP from ADP
Step 1 of 1: adenylate kinase (EC 2.7.4.3). Genes: adk (GTGU_01280, A0A085AEU7)
  AMP + ATP = 2 ADP [RHEA:12973]

Sub-pathway: AMP from adenine
Step 1 of 1: adenine phosphoribosyltransferase (EC 2.4.2.7). Genes: apt (GTGU_01285, A0A085AEV2)
  AMP + diphosphate = 5-phospho-alpha-D-ribose 1-diphosphate + adenine [RHEA:16609]

Pathway: AMP biosynthesis via salvage pathway (purine metabolism) in Trabulsiella guamensis ATCC 49490.
